A KEGG organism pathway
Organism: Nelumbo nucifera (sacred lotus) (Eukaryotes > Plants > Eudicots > Lotus family)
Derived from the reference map by orthology, which does not show that the pathway is active here.

Reactions
- trans,trans-Farnesyl diphosphate => Presqualene diphosphate. 2 trans,trans-Farnesyl diphosphate <=> Diphosphate + Presqualene diphosphate (R00702, EC 2.5.1.21). Catalysed by farnesyl-diphosphate farnesyltransferase: 104602023.
- Presqualene diphosphate => Squalene. Presqualene diphosphate + NADPH + H+ <=> Diphosphate + Squalene + NADP+ (R02872, EC 2.5.1.21). Catalysed by farnesyl-diphosphate farnesyltransferase: 104602023.
- Squalene => (S)-2,3-Epoxysqualene. Squalene + Oxygen + [Reduced NADPH---hemoprotein reductase] <=> (S)-2,3-Epoxysqualene + [Oxidized NADPH---hemoprotein reductase] + H2O (R02874, EC 1.14.14.17). Catalysed by squalene monooxygenase: 104591228, 104609137.
- (S)-2,3-Epoxysqualene <=> Lupeol (R06466, EC 5.4.99.41). Catalysed by lupeol synthase: 104593853.
- (S)-2,3-Epoxysqualene <=> beta-Amyrin (R06469, EC 5.4.99.39). Catalysed by beta-amyrin synthase: 104589211.
- trans,trans-Farnesyl diphosphate => (-)-Germacrene D. trans,trans-Farnesyl diphosphate <=> (-)-Germacrene D + Diphosphate (R07648, EC 4.2.3.75). Catalysed by (-)-germacrene D synthase: synthase-like, 104590986.
- trans,trans-Farnesyl diphosphate => Nerolidol. trans,trans-Farnesyl diphosphate + H2O <=> Nerolidol + Diphosphate (R08374, EC 4.2.3.48). Catalysed by (3S,6E)-nerolidol synthase: 104591086, 104591099.
- (2E,6E)-Farnesol => 2-trans,6-trans-Farnesal. (2E,6E)-Farnesol + NAD+ <=> 2-trans,6-trans-Farnesal + NADH + H+ (R10412, EC 1.1.1.354). Catalysed by NAD+-dependent farnesol dehydrogenase: FLDH (104610585).

Other genes on the map
- 104585729: (-)-germacrene
- synthase: [EC:4.2.3.75]
- 104586487: (-)-germacrene
- 104590893: (-)-germacrene
- 104599064: (-)-germacrene

The pathway described above: Sesquiterpenoid and triterpenoid biosynthesis - Nelumbo nucifera (sacred lotus)
KEGG pathway nnu00909
Class: Metabolism > Metabolism of terpenoids and polyketides
